MapMan bin: RNA biosynthesis > DNA-binding transcriptional regulation > undefined DNA-binding domain > S1FA transcription factor
Species: Solanum tuberosum
Database: MapMan bin assignment (Mercator4 v7, UniTato)
Identifier: 14.5.10.3
Parent bin: RNA biosynthesis > DNA-binding transcriptional regulation > undefined DNA-binding domain

Genes assigned to this bin (3):
- Soltu.DM.04G014160
- Soltu.DM.09G006190
- Soltu.DM.10G021130
